# Multi-process regulation > phosphatidylinositol and inositol phosphate system > biosynthesis > phosphatidylinositol synthase (PIS)

Organism: Phyllostachys edulis
Source: MapMan bin assignment (PLAZA 5.0)

Genes assigned to this bin (3):
- PH02Gene05601
- PH02Gene11521
- PH02Gene14589

Identifier: 27.5.1.1
Parent bin: Multi-process regulation > phosphatidylinositol and inositol phosphate system > biosynthesis
